L-lysine degradation via saccharopine pathway in Sphingorhabdus pulchriflava

Class: Amino-acid degradation. Proteins placed by automatic annotation (unreviewed entries).

Sub-pathway: glutaryl-CoA from L-lysine
Step 6 of 6: dihydrolipoyllysine-residue succinyltransferase (EC 2.3.1.61). Genes: DXH95_10935 (A0A371B4G0)
  N(6)-[(R)-dihydrolipoyl]-L-lysyl-[protein] + succinyl-CoA = N(6)-[(R)-S(8)-succinyldihydrolipoyl]-L-lysyl-[protein] + CoA [RHEA:15213]
